Pathway: Mycolic acid biosynthesis - Pseudomonas mediterranea
KEGG pathway pmed00074
Organism: Pseudomonas mediterranea (Prokaryotes > Bacteria > other Gammaproteobacteria > Pseudomonas)
Genes are placed on KEGG's reference pathway by orthology. The organism may not use every step.
Class: Metabolism > Lipid metabolism

Reactions:
  Malonyl-CoA + Acyl-carrier protein => Malonyl-[acyl-carrier protein]. Malonyl-CoA + Acyl-carrier protein <=> CoA + Malonyl-[acyl-carrier protein] (R01626, EC 2.3.1.39). Catalysed by [acyl-carrier-protein] S-malonyltransferase: fabD (E3Z27_19705).
  Apo-[acyl-carrier protein] => Acyl-carrier protein. CoA + Apo-[acyl-carrier protein] <=> Adenosine 3',5'-bisphosphate + Acyl-carrier protein (R01625, EC 2.7.8.7). Catalysed by enterobactin synthetase component D / holo-[acyl-carrier protein] synthase: E3Z27_21500.

Other genes on the map:
  E3Z27_02250: acyl carrier protein [K02078]
  E3Z27_02255: acyl carrier protein [K02078]
  E3Z27_15505: acyl carrier protein [K02078]
  acpP (E3Z27_19695): acyl carrier protein [K02078]
